L-isoleucine biosynthesis in Coprinellus micaceus

Class: Amino-acid biosynthesis. Proteins placed by automatic annotation (unreviewed entries).

Sub-pathway: 2-oxobutanoate from L-threonine
Step 1 of 1: threonine ammonia-lyase (EC 4.3.1.19). Genes: FA13DRAFT_1761906 (A0A4Y7TTZ5)
  L-threonine = 2-oxobutanoate + NH4(+) [RHEA:22108]

Sub-pathway: L-isoleucine from 2-oxobutanoate
Step 2 of 4: ketol-acid reductoisomerase (NADP(+)) (EC 1.1.1.86); ketol-acid reductoisomerase [NAD(P)(+)] (EC 1.1.1.383). Genes: FA13DRAFT_1685297 (A0A4Y7TKQ0)
  (2R)-2,3-dihydroxy-3-methylbutanoate + NADP(+) = (2S)-2-acetolactate + NADPH + H(+) [RHEA:22068]
  (2R,3R)-2,3-dihydroxy-3-methylpentanoate + NADP(+) = (S)-2-ethyl-2-hydroxy-3-oxobutanoate + NADPH + H(+) [RHEA:13493]
Step 3 of 4: dihydroxy-acid dehydratase (EC 4.2.1.9). Genes: FA13DRAFT_1764451 (A0A4Y7T9N0), FA13DRAFT_1808172 (A0A4Y7U069)
  (2R)-2,3-dihydroxy-3-methylbutanoate = 3-methyl-2-oxobutanoate + H2O [RHEA:24809]
  (2R,3R)-2,3-dihydroxy-3-methylpentanoate = (S)-3-methyl-2-oxopentanoate + H2O [RHEA:27694]

Not placed at a step:
Other members. Genes: FA13DRAFT_917465 (A0A4Y7TTM3)
